Glycerophospholipid metabolism in Lachnospiraceae nov ERR1022402
Subsystem of AGORA2 Lachnospiraceae nov ERR1022402, a genome-scale metabolic model of Lachnospiraceae nov ERR1022402, version 2.01. It holds 98 reactions and 18 genes.
Reactions are grouped by the subsystem they have in other AGORA2 strains.

- 14-methyl-hexa-decanoyl-ACP + CoA <-> acyl carrier protein + fa12coa,Anteiso-C17:0 CoA Anteisoheptadecanoyl-CoA in the cytoplasm. 14-methyl-hexa-decanoyl-ACP[acyl-carrier-protein] transferase (EC 2.3.1.180), encoded by ERR1022402.contigs.RAST.CDS.2383.
- 2-methylbutanoyl-CoA(4-) + acyl carrier protein <-> 2-methylbutanoyl-ACP,2-methylbutyryl-ACP + CoA in the cytoplasm. 2-methylbutanoyl-CoA[acyl-carrier-protein] transferase (EC 2.3.1.180), encoded by ERR1022402.contigs.RAST.CDS.2383.
- 12-methyl-tetra-decanoyl-ACP + CoA <-> acyl carrier protein + fa4coa,Anteiso-C15:0 CoA Anteisopentadecanoyl-CoA in the cytoplasm. 12-methyl-tetra-decanoyl-ACP[acyl-carrier-protein] transferase (EC 2.3.1.180), encoded by ERR1022402.contigs.RAST.CDS.2383.
- acyl carrier protein + isobutyryl-CoA(4-) <-> 2-methylpropionyl-ACP,isobutyryl-ACP + CoA in the cytoplasm. 2-methylpropionyl-CoA[acyl-carrier-protein] transferase (EC 2.3.1.180), encoded by ERR1022402.contigs.RAST.CDS.2383.
- 14-methyl-pentadecanoyl-ACP + CoA <-> acyl carrier protein + fa6coa,Iso-C16:0 CoA Isohexadecanoyl-CoA in the cytoplasm. 14-methyl-pentadecanoyl-ACP[acyl-carrier-protein] transferase (EC 2.3.1.180), encoded by ERR1022402.contigs.RAST.CDS.2383.
- 15-methyl-hexa-decanoyl-ACP + CoA <-> acyl carrier protein + fa11coa, Iso-C17:0 CoA Isoheptadecanoyl-CoA in the cytoplasm. 15-methyl-hexa-decanoyl-ACP[acyl-carrier-protein] transferase (EC 2.3.1.180), encoded by ERR1022402.contigs.RAST.CDS.2383.
- 13-methyl-tetra-decanoyl-ACP + CoA <-> acyl carrier protein + fa3coa,Iso-C15:0 CoA Isopentadecanoyl-CoA in the cytoplasm. 13-methyl-tetra-decanoyl-ACP[acyl-carrier-protein] transferase (EC 2.3.1.180), encoded by ERR1022402.contigs.RAST.CDS.2383.
- 12-methyl-tridecanoyl-ACP + CoA <-> acyl carrier protein + fa1coa,Iso-C14:0 CoA Isotetradecanoyl-CoA in the cytoplasm. 12-methyl-tridecanoyl-ACP[acyl-carrier-protein] transferase (EC 2.3.1.180), encoded by ERR1022402.contigs.RAST.CDS.2383.
- acyl carrier protein + Isovaleryl-CoA <-> 3-methylbutanoyl-ACP,isovaleryl-ACP + CoA in the cytoplasm. 3-methylbutanoyl-CoA[acyl-carrier-protein] transferase (EC 2.3.1.180), encoded by ERR1022402.contigs.RAST.CDS.2383.
- CoA + Palmitoyl-ACP (n-C16:0ACP) <-> acyl carrier protein + Palmitoyl-CoA (n-C16:0CoA) in the cytoplasm. hexadecanoyl-ACP[acyl-carrier-protein] transferase (EC 2.3.1.180), encoded by ERR1022402.contigs.RAST.CDS.2383.
- CoA + Octadecanoyl-ACP (n-C18:0ACP) <-> acyl carrier protein + Stearoyl-CoA (n-C18:0CoA) in the cytoplasm. stearyl-ACP[acyl-carrier-protein] transferase (EC 2.3.1.180), encoded by ERR1022402.contigs.RAST.CDS.2383.
- CoA + Myristoyl-ACP (n-C14:0ACP) <-> acyl carrier protein + Tetradecanoyl-CoA (n-C14:0CoA) in the cytoplasm. tetradecanoyl-ACP[acyl-carrier-protein] transferase (EC 2.3.1.180), encoded by ERR1022402.contigs.RAST.CDS.2383.
- 1-tetradecanoyl-sn-glycerol 3-phosphate + Tetradecanoyl-CoA (n-C14:0CoA) -> CoA + 1,2-ditetradecanoyl-sn-glycerol 3-phosphate in the cytoplasm. myristoyl-1-acylglycerol-3-phosphate O-acyltransferase (EC 2.3.1.51), encoded by ERR1022402.contigs.RAST.CDS.1532.
- CTP + H+ + 1,2-ditetradecanoyl-sn-glycerol 3-phosphate -> CDP-1,2-ditetradecanoylglycerol + Diphosphate in the cytoplasm. CDP-diacylglycerol synthetase (n-C14:0) (EC 2.7.7.41), encoded by ERR1022402.contigs.RAST.CDS.2510.
- CDP-1,2-ditetradecanoylglycerol + Glycerol 3-phosphate -> CMP + H+ + Phosphatidylglycerophosphate (ditetradecanoyl, n-C14:0) in the cytoplasm. Phosphatidylglycerol synthase (n-C14:0) (EC 2.7.8.5), encoded by ERR1022402.contigs.RAST.CDS.2606.
- H2O + Phosphatidylglycerophosphate (ditetradecanoyl, n-C14:0) -> Phosphatidylglycerol (ditetradecanoyl, n-C14:0) + phosphate in the cytoplasm. phosphatidylglycerol phosphate phosphatase (n-C14:0) (EC 3.1.3.27), encoded by ERR1022402.contigs.RAST.CDS.2560 or ERR1022402.contigs.RAST.CDS.1540.
- 1-octadecanoyl-sn-glycerol 3-phosphate + Stearoyl-CoA (n-C18:0CoA) -> CoA + 1,2-dioctadecanoyl-sn-glycerol 3-phosphate in the cytoplasm. stearoyl-1-acylglycerol-3-phosphate O-acyltransferase (EC 2.3.1.51), encoded by ERR1022402.contigs.RAST.CDS.1532.
- CTP + H+ + 1,2-dioctadecanoyl-sn-glycerol 3-phosphate -> CDP-1,2-dioctadecanoylglycerol + Diphosphate in the cytoplasm. CDP-diacylglycerol synthetase (n-C18:0) (EC 2.7.7.41), encoded by ERR1022402.contigs.RAST.CDS.2510.
- CDP-1,2-dioctadecanoylglycerol + Glycerol 3-phosphate -> CMP + H+ + Phosphatidylglycerophosphate (dioctadecanoyl, n-C18:0) in the cytoplasm. Phosphatidylglycerol synthase (n-C18:0) (EC 2.7.8.5), encoded by ERR1022402.contigs.RAST.CDS.2606.
- H2O + Phosphatidylglycerophosphate (dioctadecanoyl, n-C18:0) -> Phosphatidylglycerol (dioctadecanoyl, n-C18:0) + phosphate in the cytoplasm. phosphatidylglycerol phosphate phosphatase (n-C18:0) (EC 3.1.3.27), encoded by ERR1022402.contigs.RAST.CDS.2560 or ERR1022402.contigs.RAST.CDS.1540.
- 2 Phosphatidylglycerol (dioctadecanoyl, n-C18:0) <-> cardiolipin (tetraoctadecanoyl, n-C18:0) + Glycerol in the cytoplasm. stearoyl-cardiolipin synthase (EC 2.7.8.-), no gene assigned.
- 2 Phosphatidylglycerol (14-methyl-hexadecanoyl, anteiso-C17) <-> cardiolipin (14-methyl-hexadecanoyl, anteiso-C17) + Glycerol in the cytoplasm. anteisoheptadecanoyl-cardiolipin synthase (EC 2.7.8.-), no gene assigned.
- 2 Phosphatidylglycerol (15-methyl-hexadecanoyl, iso-C17) <-> cardiolipin (15-methyl-hexadecanoyl, iso-C17) + Glycerol in the cytoplasm. isoheptadecanoyl-cardiolipin synthase (EC 2.7.8.-), no gene assigned.
- Glycerol + NAD+ -> glycerone + H+ + NADH in the cytoplasm. Glycerol dehydrogenase (EC 1.1.1.6), encoded by ERR1022402.contigs.RAST.CDS.2993 or ERR1022402.contigs.RAST.CDS.1085 or ERR1022402.contigs.RAST.CDS.2809 or ERR1022402.contigs.RAST.CDS.2810.
- ATP + glycerone -> ADP + Dihydroxyacetone phosphate + H+ in the cytoplasm. dihydroxyacetone kinase (EC 2.7.1.29), encoded by ERR1022402.contigs.RAST.CDS.1086 or ERR1022402.contigs.RAST.CDS.1255.
- Glycerol 3-phosphate + NAD+ <-> Dihydroxyacetone phosphate + H+ + NADH in the cytoplasm. Glycerol-3-Phosphate Dehydrogenase (NAD) (EC 1.1.1.94), encoded by ERR1022402.contigs.RAST.CDS.462.
- ATP + Glycerol -> ADP + Glycerol 3-phosphate + H+ in the cytoplasm. Glycerol Kinase (EC 2.7.1.30), encoded by ERR1022402.contigs.RAST.CDS.743.
- Dodecanoyl-ACP (n-C12:0ACP) + Glycerol 3-phosphate -> 1-acyl-sn-glycerol 3-phosphate(2-) + acyl carrier protein in the cytoplasm. glycerol-3-phosphate acyltransferase (C12:0) (EC 2.3.1.15), encoded by ERR1022402.contigs.RAST.CDS.629 and ERR1022402.contigs.RAST.CDS.461.
- 1-acyl-sn-glycerol 3-phosphate(2-) + Dodecanoyl-ACP (n-C12:0ACP) -> acyl carrier protein + 1,2-didodecanoyl-sn-glycerol 3-phosphate in the cytoplasm. 1-tetradecanoyl-sn-glycerol 3-phosphate O-acyltransferase (n-C12:0) (EC 2.3.1.51), encoded by ERR1022402.contigs.RAST.CDS.1532.
- CTP + H+ + 1,2-didodecanoyl-sn-glycerol 3-phosphate -> CDP-1,2-didodecanoylglycerol + Diphosphate in the cytoplasm. CDP-diacylglycerol synthetase (n-C12:0) (EC 2.7.7.41), encoded by ERR1022402.contigs.RAST.CDS.2510.
- CDP-1,2-didodecanoylglycerol + Glycerol 3-phosphate -> CMP + H+ + Phosphatidylglycerophosphate (didodecanoyl, n-C12:0) in the cytoplasm. Phosphatidylglycerol synthase (n-C12:0) (EC 2.7.8.5), encoded by ERR1022402.contigs.RAST.CDS.2606.
- H2O + Phosphatidylglycerophosphate (didodecanoyl, n-C12:0) -> Phosphatidylglycerol (didodecanoyl, n-C12:0) + phosphate in the cytoplasm. phosphatidylglycerol phosphate phosphatase (n-C14:0) (EC 3.1.3.27), encoded by ERR1022402.contigs.RAST.CDS.1540 or ERR1022402.contigs.RAST.CDS.2560.
- Glycerol 3-phosphate + Myristoyl-ACP (n-C14:0ACP) -> 1-tetradecanoyl-sn-glycerol 3-phosphate + acyl carrier protein in the cytoplasm. glycerol-3-phosphate acyltransferase (C14:0) (EC 2.3.1.15), encoded by ERR1022402.contigs.RAST.CDS.461 and ERR1022402.contigs.RAST.CDS.629.
- 1-tetradecanoyl-sn-glycerol 3-phosphate + Myristoyl-ACP (n-C14:0ACP) -> acyl carrier protein + 1,2-ditetradecanoyl-sn-glycerol 3-phosphate in the cytoplasm. 1-tetradecanoyl-sn-glycerol 3-phosphate O-acyltransferase (n-C14:0) (EC 2.3.1.51), encoded by ERR1022402.contigs.RAST.CDS.1532.
- Glycerol 3-phosphate + cis-tetradec-7-enoyl-[acyl-carrier protein] (n-C14:1) -> 1-tetradec-7-enoyl-sn-glycerol 3-phosphate + acyl carrier protein in the cytoplasm. glycerol-3-phosphate acyltransferase (C14:1) (EC 2.3.1.15), encoded by ERR1022402.contigs.RAST.CDS.629 and ERR1022402.contigs.RAST.CDS.461.
- 1-tetradec-7-enoyl-sn-glycerol 3-phosphate + cis-tetradec-7-enoyl-[acyl-carrier protein] (n-C14:1) -> acyl carrier protein + 1,2-ditetradec-7-enoyl-sn-glycerol 3-phosphate in the cytoplasm. 1-tetradec-7-enoyl-sn-glycerol 3-phosphate O-acyltransferase (n-C14:1) (EC 2.3.1.51), encoded by ERR1022402.contigs.RAST.CDS.1532.
- CTP + H+ + 1,2-ditetradec-7-enoyl-sn-glycerol 3-phosphate -> CDP-1,2-ditetradec-7-enoylglycerol + Diphosphate in the cytoplasm. CDP-diacylglycerol synthetase (n-C14:1) (EC 2.7.7.41), encoded by ERR1022402.contigs.RAST.CDS.2510.
- CDP-1,2-ditetradec-7-enoylglycerol + Glycerol 3-phosphate -> CMP + H+ + Phosphatidylglycerophosphate (ditetradec-7-enoyl, n-C14:1) in the cytoplasm. Phosphatidylglycerol synthase (n-C14:1) (EC 2.7.8.5), encoded by ERR1022402.contigs.RAST.CDS.2606.
- H2O + Phosphatidylglycerophosphate (ditetradec-7-enoyl, n-C14:1) -> Phosphatidylglycerol (ditetradec-7-enoyl, n-C14:1) + phosphate in the cytoplasm. phosphatidylglycerol phosphate phosphatase (n-C14:1) (EC 3.1.3.27), encoded by ERR1022402.contigs.RAST.CDS.1540 or ERR1022402.contigs.RAST.CDS.2560.
- Glycerol 3-phosphate + Palmitoyl-ACP (n-C16:0ACP) -> 1-hexadecanoyl-sn-glycerol 3-phosphate + acyl carrier protein in the cytoplasm. glycerol-3-phosphate acyltransferase (C16:0) (EC 2.3.1.15), encoded by ERR1022402.contigs.RAST.CDS.461 and ERR1022402.contigs.RAST.CDS.629.
- 1-hexadecanoyl-sn-glycerol 3-phosphate + Palmitoyl-CoA (n-C16:0CoA) -> CoA + 1,2-dihexadecanoyl-sn-glycerol 3-phosphate in the cytoplasm. palmitoyl-1-acylglycerol-3-phosphate O-acyltransferase (EC 2.3.1.51), encoded by ERR1022402.contigs.RAST.CDS.1532.
- CTP + H+ + 1,2-dihexadecanoyl-sn-glycerol 3-phosphate -> CDP-1,2-dihexadecanoylglycerol + Diphosphate in the cytoplasm. CDP-diacylglycerol synthetase (n-C16:0) (EC 2.7.7.41), encoded by ERR1022402.contigs.RAST.CDS.2510.
- CDP-1,2-dihexadecanoylglycerol + Glycerol 3-phosphate -> CMP + H+ + Phosphatidylglycerophosphate (dihexadecanoyl, n-C16:0) in the cytoplasm. Phosphatidylglycerol synthase (n-C16:0) (EC 2.7.8.5), encoded by ERR1022402.contigs.RAST.CDS.2606.
- H2O + Phosphatidylglycerophosphate (dihexadecanoyl, n-C16:0) -> Phosphatidylglycerol (dihexadecanoyl, n-C16:0) + phosphate in the cytoplasm. phosphatidylglycerol phosphate phosphatase (n-C16:0) (EC 3.1.3.27), encoded by ERR1022402.contigs.RAST.CDS.1540 or ERR1022402.contigs.RAST.CDS.2560.
- 1-hexadecanoyl-sn-glycerol 3-phosphate + Palmitoyl-ACP (n-C16:0ACP) -> acyl carrier protein + 1,2-dihexadecanoyl-sn-glycerol 3-phosphate in the cytoplasm. 1-hexadecanoyl-sn-glycerol 3-phosphate O-acyltransferase (n-C16:0) (EC 2.3.1.51), encoded by ERR1022402.contigs.RAST.CDS.1532.
- Glycerol 3-phosphate + cis-hexadec-9-enoyl-[acyl-carrier protein] (n-C16:1) -> 1-hexadec-9-enoyl-sn-glycerol 3-phosphate + acyl carrier protein in the cytoplasm. glycerol-3-phosphate acyltransferase (C16:1) (EC 2.3.1.15), encoded by ERR1022402.contigs.RAST.CDS.461 and ERR1022402.contigs.RAST.CDS.629.
- 1-hexadec-9-enoyl-sn-glycerol 3-phosphate + cis-hexadec-9-enoyl-[acyl-carrier protein] (n-C16:1) -> acyl carrier protein + 1,2-dihexadec-9-enoyl-sn-glycerol 3-phosphate in the cytoplasm. 1-hexadec-7-enoyl-sn-glycerol 3-phosphate O-acyltransferase (n-C16:1) (EC 2.3.1.51), encoded by ERR1022402.contigs.RAST.CDS.1532.
- CTP + H+ + 1,2-dihexadec-9-enoyl-sn-glycerol 3-phosphate -> CDP-1,2-dihexadec-9-enoylglycerol + Diphosphate in the cytoplasm. CDP-diacylglycerol synthetase (n-C16:1) (EC 2.7.7.41), encoded by ERR1022402.contigs.RAST.CDS.2510.
- CDP-1,2-dihexadec-9-enoylglycerol + Glycerol 3-phosphate -> CMP + H+ + Phosphatidylglycerophosphate (dihexadec-9-enoyl, n-C16:1) in the cytoplasm. Phosphatidylglycerol synthase (n-C16:1) (EC 2.7.8.5), encoded by ERR1022402.contigs.RAST.CDS.2606.
- H2O + Phosphatidylglycerophosphate (dihexadec-9-enoyl, n-C16:1) -> Phosphatidylglycerol (dihexadec-9-enoyl, n-C16:1) + phosphate in the cytoplasm. phosphatidylglycerol phosphate phosphatase (n-C16:1) (EC 3.1.3.27), encoded by ERR1022402.contigs.RAST.CDS.2560 or ERR1022402.contigs.RAST.CDS.1540.
- Glycerol 3-phosphate + Octadecanoyl-ACP (n-C18:0ACP) -> 1-octadecanoyl-sn-glycerol 3-phosphate + acyl carrier protein in the cytoplasm. glycerol-3-phosphate acyltransferase (C18:0) (EC 2.3.1.15), encoded by ERR1022402.contigs.RAST.CDS.461 and ERR1022402.contigs.RAST.CDS.629.
- 1-octadecanoyl-sn-glycerol 3-phosphate + Octadecanoyl-ACP (n-C18:0ACP) -> acyl carrier protein + 1,2-dioctadecanoyl-sn-glycerol 3-phosphate in the cytoplasm. 1-octadecanoyl-sn-glycerol 3-phosphate O-acyltransferase (n-C18:0) (EC 2.3.1.51), encoded by ERR1022402.contigs.RAST.CDS.1532.
- Glycerol 3-phosphate + cis-octadec-11-enoyl-[acyl-carrier protein] (n-C18:1) -> 1-octadec-11-enoyl-sn-glycerol 3-phosphate + acyl carrier protein in the cytoplasm. glycerol-3-phosphate acyltransferase (C18:1) (EC 2.3.1.15), encoded by ERR1022402.contigs.RAST.CDS.461 and ERR1022402.contigs.RAST.CDS.629.
- 1-octadec-11-enoyl-sn-glycerol 3-phosphate + cis-octadec-11-enoyl-[acyl-carrier protein] (n-C18:1) -> acyl carrier protein + 1,2-dioctadec-11-enoyl-sn-glycerol 3-phosphate in the cytoplasm. 1-octadec-7-enoyl-sn-glycerol 3-phosphate O-acyltransferase (n-C18:1) (EC 2.3.1.51), encoded by ERR1022402.contigs.RAST.CDS.1532.
- CTP + H+ + 1,2-dioctadec-11-enoyl-sn-glycerol 3-phosphate -> CDP-1,2-dioctadec-11-enoylglycerol + Diphosphate in the cytoplasm. CDP-diacylglycerol synthetase (n-C18:1) (EC 2.7.7.41), encoded by ERR1022402.contigs.RAST.CDS.2510.
- CDP-1,2-dioctadec-11-enoylglycerol + Glycerol 3-phosphate -> CMP + H+ + Phosphatidylglycerophosphate (dioctadec-11-enoyl, n-C18:1) in the cytoplasm. Phosphatidylglycerol synthase (n-C18:1) (EC 2.7.8.5), encoded by ERR1022402.contigs.RAST.CDS.2606.
- H2O + Phosphatidylglycerophosphate (dioctadec-11-enoyl, n-C18:1) -> Phosphatidylglycerol (dioctadec-11-enoyl, n-C18:1) + phosphate in the cytoplasm. phosphatidylglycerol phosphate phosphatase (n-C18:1) (EC 3.1.3.27), encoded by ERR1022402.contigs.RAST.CDS.2560 or ERR1022402.contigs.RAST.CDS.1540.
- fa4coa,Anteiso-C15:0 CoA Anteisopentadecanoyl-CoA + Glycerol 3-phosphate + H+ -> 1-anteisopentadecanoyl-sn-glycerol 3-phosphate (12-methyl-tetradecanoyl, anteiso-C15) + CoA in the cytoplasm. anteisopentadecanoyl-glycerol-3-phosphate O-acyltransferase (EC 2.3.1.15), encoded by ERR1022402.contigs.RAST.CDS.629 and ERR1022402.contigs.RAST.CDS.461.
- 1-anteisopentadecanoyl-sn-glycerol 3-phosphate (12-methyl-tetradecanoyl, anteiso-C15) + fa4coa,Anteiso-C15:0 CoA Anteisopentadecanoyl-CoA -> CoA + H+ + 1,2-dianteisopentadecanoyl-sn-glycerol 3-phosphate (12-methyl-tetradecanoyl, anteiso-C15) in the cytoplasm. anteisopentadecanoyl-1-acylglycerol-3-phosphate O-acyltransferase (EC 2.3.1.51), encoded by ERR1022402.contigs.RAST.CDS.1532.
- CTP + H+ + 1,2-dianteisopentadecanoyl-sn-glycerol 3-phosphate (12-methyl-tetradecanoyl, anteiso-C15) -> CDP-1,2-dianteisopentadecanoylglycerol (12-methyl-tetradecanoyl, anteiso-C15) + Diphosphate in the cytoplasm. anteisopentadecanoyl-phosphatidate cytidylyltransferase (EC 2.7.7.41), encoded by ERR1022402.contigs.RAST.CDS.2510.
- CDP-1,2-dianteisopentadecanoylglycerol (12-methyl-tetradecanoyl, anteiso-C15) + Glycerol 3-phosphate -> CMP + H+ + Phosphatidylglycerophosphate (12-methyl-tetradecanoyl, anteiso-C15) in the cytoplasm. anteisopentadecanoyl-CDPdiacylglycerolsn-glycerol-3-phosphate 3-phosphatidyltransferase (EC 2.7.8.5), encoded by ERR1022402.contigs.RAST.CDS.2606.
- H2O + Phosphatidylglycerophosphate (12-methyl-tetradecanoyl, anteiso-C15) -> Phosphatidylglycerol (12-methyl-tetradecanoyl, anteiso-C15) + phosphate in the cytoplasm. anteisopentadecanoyl-Phosphatidylglycerophosphate phosphohydrolase (EC 3.1.3.27), encoded by ERR1022402.contigs.RAST.CDS.2560 or ERR1022402.contigs.RAST.CDS.1540.
- fa12coa,Anteiso-C17:0 CoA Anteisoheptadecanoyl-CoA + Glycerol 3-phosphate -> 1-anteisoheptadecanoyl-sn-glycerol 3-phosphate (14-methyl-hexadecanoyl, anteiso-C17) + CoA in the cytoplasm. anteisoheptadecanoyl-glycerol-3-phosphate O-acyltransferase (EC 2.3.1.15), encoded by ERR1022402.contigs.RAST.CDS.461 and ERR1022402.contigs.RAST.CDS.629.
- 1-anteisoheptadecanoyl-sn-glycerol 3-phosphate (14-methyl-hexadecanoyl, anteiso-C17) + fa12coa,Anteiso-C17:0 CoA Anteisoheptadecanoyl-CoA -> CoA + 1,2-dianteisoheptadecanoyl-sn-glycerol 3-phosphate (14-methyl-hexadecanoyl, anteiso-C17) in the cytoplasm. anteisoheptadecanoyl-1-acylglycerol-3-phosphate O-acyltransferase (EC 2.3.1.51), encoded by ERR1022402.contigs.RAST.CDS.1532.
- CTP + H+ + 1,2-dianteisoheptadecanoyl-sn-glycerol 3-phosphate (14-methyl-hexadecanoyl, anteiso-C17) -> CDP-1,2-dianteisoheptadecanoylglycerol (14-methyl-hexadecanoyl, anteiso-C17) + Diphosphate in the cytoplasm. anteisoheptadecanoyl-phosphatidate cytidylyltransferase (EC 2.7.7.41), encoded by ERR1022402.contigs.RAST.CDS.2510.
- CDP-1,2-dianteisoheptadecanoylglycerol (14-methyl-hexadecanoyl, anteiso-C17) + Glycerol 3-phosphate -> CMP + H+ + Phosphatidylglycerophosphate (14-methyl-hexadecanoyl, anteiso-C17) in the cytoplasm. anteisoheptadecanoyl-CDPdiacylglycerolsn-glycerol-3-phosphate 3-phosphatidyltransferase (EC 2.7.8.5), encoded by ERR1022402.contigs.RAST.CDS.2606.
- H2O + Phosphatidylglycerophosphate (14-methyl-hexadecanoyl, anteiso-C17) -> Phosphatidylglycerol (14-methyl-hexadecanoyl, anteiso-C17) + phosphate in the cytoplasm. anteisoheptadecanoyl-Phosphatidylglycerophosphate phosphohydrolase (EC 3.1.3.27), encoded by ERR1022402.contigs.RAST.CDS.1540 or ERR1022402.contigs.RAST.CDS.2560.
- CDP-1,2-dianteisoheptadecanoylglycerol (14-methyl-hexadecanoyl, anteiso-C17) + L-serine -> CMP + H+ + Phosphatidylserine (14-methyl-hexadecanoyl, anteiso-C17) in the cytoplasm. anteisoheptadecanoyl-CDPdiacylglycerol-serine O-phosphatidyltransferase (EC 2.7.8.8), no gene assigned.
- H+ + Phosphatidylserine (14-methyl-hexadecanoyl, anteiso-C17) -> CO2 + Phosphatidylethanolamine (14-methyl-hexadecanoyl, anteiso-C17) in the cytoplasm. anteisoheptadecanoyl-phosphatidylserine decarboxylase (EC 4.1.1.65), no gene assigned.
- Glycerol 3-phosphate + H+ + fa1coa,Iso-C14:0 CoA Isotetradecanoyl-CoA -> 1-isotetradecanoyl-sn-glycerol 3-phosphate (12-methyl-tridecanoyl, iso-C14) + CoA in the cytoplasm. isotetradecanoyl-glycerol-3-phosphate O-acyltransferase (EC 2.3.1.15), encoded by ERR1022402.contigs.RAST.CDS.629 and ERR1022402.contigs.RAST.CDS.461.
- 1-isotetradecanoyl-sn-glycerol 3-phosphate (12-methyl-tridecanoyl, iso-C14) + fa1coa,Iso-C14:0 CoA Isotetradecanoyl-CoA -> CoA + H+ + 1,2-diisotetradecanoyl-sn-glycerol 3-phosphate (12-methyl-tridecanoyl, iso-C14) in the cytoplasm. isotetradecanoyl-1-acylglycerol-3-phosphate O-acyltransferase (EC 2.3.1.51), encoded by ERR1022402.contigs.RAST.CDS.1532.
- CTP + H+ + 1,2-diisotetradecanoyl-sn-glycerol 3-phosphate (12-methyl-tridecanoyl, iso-C14) -> CDP-1,2-diisotetradecanoylglycerol (12-methyl-tridecanoyl, iso-C14) + Diphosphate in the cytoplasm. isotetradecanoyl-phosphatidate cytidylyltransferase (EC 2.7.7.41), encoded by ERR1022402.contigs.RAST.CDS.2510.
- CDP-1,2-diisotetradecanoylglycerol (12-methyl-tridecanoyl, iso-C14) + Glycerol 3-phosphate -> CMP + H+ + Phosphatidylglycerophosphate (12-methyltridecanoyl, iso-C14) in the cytoplasm. isotetradecanoyl-CDPdiacylglycerolsn-glycerol-3-phosphate 3-phosphatidyltransferase (EC 2.7.8.5), encoded by ERR1022402.contigs.RAST.CDS.2606.
- H2O + Phosphatidylglycerophosphate (12-methyltridecanoyl, iso-C14) -> Phosphatidylglycerol (12-methyltridecanoyl, iso-C14) + phosphate in the cytoplasm. isotetradecanoyl-Phosphatidylglycerophosphate phosphohydrolase (EC 3.1.3.27), encoded by ERR1022402.contigs.RAST.CDS.1540 or ERR1022402.contigs.RAST.CDS.2560.
- Glycerol 3-phosphate + H+ + fa3coa,Iso-C15:0 CoA Isopentadecanoyl-CoA -> 1-isopentadecanoyl-sn-glycerol 3-phosphate (13-methyl-tetradecanoyl, iso-C15) + CoA in the cytoplasm. isopentadecanoyl-glycerol-3-phosphate O-acyltransferase (EC 2.3.1.15), encoded by ERR1022402.contigs.RAST.CDS.629 and ERR1022402.contigs.RAST.CDS.461.
- 1-isopentadecanoyl-sn-glycerol 3-phosphate (13-methyl-tetradecanoyl, iso-C15) + fa3coa,Iso-C15:0 CoA Isopentadecanoyl-CoA -> CoA + H+ + 1,2-diisopentadecanoyl-sn-glycerol 3-phosphate (13-methyl-tetradecanoyl, iso-C15) in the cytoplasm. isopentadecanoyl-1-acylglycerol-3-phosphate O-acyltransferase (EC 2.3.1.51), encoded by ERR1022402.contigs.RAST.CDS.1532.
- CTP + H+ + 1,2-diisopentadecanoyl-sn-glycerol 3-phosphate (13-methyl-tetradecanoyl, iso-C15) -> CDP-1,2-diisopentadecanoylglycerol (13-methyl-tetradecanoyl, iso-C15) + Diphosphate in the cytoplasm. isopentadecanoyl-phosphatidate cytidylyltransferase (EC 2.7.7.41), encoded by ERR1022402.contigs.RAST.CDS.2510.
- CDP-1,2-diisopentadecanoylglycerol (13-methyl-tetradecanoyl, iso-C15) + Glycerol 3-phosphate -> CMP + H+ + Phosphatidylglycerophosphate (13-methyltetradecanoyl, iso-C15) in the cytoplasm. isopentadecanoyl-CDPdiacylglycerolsn-glycerol-3-phosphate 3-phosphatidyltransferase (EC 2.7.8.5), encoded by ERR1022402.contigs.RAST.CDS.2606.
- H2O + Phosphatidylglycerophosphate (13-methyltetradecanoyl, iso-C15) -> Phosphatidylglycerol (13-methyltetradecanoyl, iso-C15) + phosphate in the cytoplasm. isopentadecanoyl-Phosphatidylglycerophosphate phosphohydrolase (EC 3.1.3.27), encoded by ERR1022402.contigs.RAST.CDS.2560 or ERR1022402.contigs.RAST.CDS.1540.
- Glycerol 3-phosphate + H+ + fa6coa,Iso-C16:0 CoA Isohexadecanoyl-CoA -> 1-isohexadecanoyl-sn-glycerol 3-phosphate (14-methyl-pentadecanoyl, iso-C16) + CoA in the cytoplasm. isohexadecanoyl-glycerol-3-phosphate O-acyltransferase (EC 2.3.1.15), encoded by ERR1022402.contigs.RAST.CDS.629 and ERR1022402.contigs.RAST.CDS.461.
- 1-isohexadecanoyl-sn-glycerol 3-phosphate (14-methyl-pentadecanoyl, iso-C16) + fa6coa,Iso-C16:0 CoA Isohexadecanoyl-CoA -> CoA + H+ + 1,2-diisohexadecanoyl-sn-glycerol 3-phosphate (14-methyl-pentadecanoyl, iso-C16) in the cytoplasm. isohexadecanoyl-1-acylglycerol-3-phosphate O-acyltransferase (EC 2.3.1.51), encoded by ERR1022402.contigs.RAST.CDS.1532.
- CTP + H+ + 1,2-diisohexadecanoyl-sn-glycerol 3-phosphate (14-methyl-pentadecanoyl, iso-C16) -> CDP-1,2-diisohexadecanoylglycerol (14-methyl-pentadecanoyl, iso-C16) + Diphosphate in the cytoplasm. isohexadecanoyl-phosphatidate cytidylyltransferase (EC 2.7.7.41), encoded by ERR1022402.contigs.RAST.CDS.2510.
- CDP-1,2-diisohexadecanoylglycerol (14-methyl-pentadecanoyl, iso-C16) + Glycerol 3-phosphate -> CMP + H+ + Phosphatidylglycerophosphate (14-methylpentadecanoyl, iso-C16) in the cytoplasm. isohexadecanoyl-CDPdiacylglycerolsn-glycerol-3-phosphate 3-phosphatidyltransferase (EC 2.7.8.5), encoded by ERR1022402.contigs.RAST.CDS.2606.
- H2O + Phosphatidylglycerophosphate (14-methylpentadecanoyl, iso-C16) -> Phosphatidylglycerol (14-methylpentadecanoyl, iso-C16) + phosphate in the cytoplasm. isohexadecanoyl-Phosphatidylglycerophosphate phosphohydrolase (EC 3.1.3.27), encoded by ERR1022402.contigs.RAST.CDS.1540 or ERR1022402.contigs.RAST.CDS.2560.
- Glycerol 3-phosphate + fa11coa, Iso-C17:0 CoA Isoheptadecanoyl-CoA -> 1-isoheptadecanoyl-sn-glycerol 3-phosphate (15-methyl-hexadecanoyl, iso-C17) + CoA in the cytoplasm. isoheptadecanoyl-glycerol-3-phosphate O-acyltransferase (EC 2.3.1.15), encoded by ERR1022402.contigs.RAST.CDS.461 and ERR1022402.contigs.RAST.CDS.629.
- 1-isoheptadecanoyl-sn-glycerol 3-phosphate (15-methyl-hexadecanoyl, iso-C17) + fa11coa, Iso-C17:0 CoA Isoheptadecanoyl-CoA -> CoA + 1,2-diisoheptadecanoyl-sn-glycerol 3-phosphate (15-methyl-hexadecanoyl, iso-C17) in the cytoplasm. isoheptadecanoyl-1-acylglycerol-3-phosphate O-acyltransferase (EC 2.3.1.51), encoded by ERR1022402.contigs.RAST.CDS.1532.
- CTP + H+ + 1,2-diisoheptadecanoyl-sn-glycerol 3-phosphate (15-methyl-hexadecanoyl, iso-C17) -> CDP-1,2-diisoheptadecanoylglycerol (15-methyl-hexadecanoyl, iso-C17) + Diphosphate in the cytoplasm. isoheptadecanoyl-phosphatidate cytidylyltransferase (EC 2.7.7.41), encoded by ERR1022402.contigs.RAST.CDS.2510.
- CDP-1,2-diisoheptadecanoylglycerol (15-methyl-hexadecanoyl, iso-C17) + Glycerol 3-phosphate -> CMP + H+ + Phosphatidylglycerophosphate (15-methyl-hexadecanoyl, iso-C17) in the cytoplasm. isoheptadecanoyl-CDPdiacylglycerolsn-glycerol-3-phosphate 3-phosphatidyltransferase (EC 2.7.8.5), encoded by ERR1022402.contigs.RAST.CDS.2606.
- H2O + Phosphatidylglycerophosphate (15-methyl-hexadecanoyl, iso-C17) -> Phosphatidylglycerol (15-methyl-hexadecanoyl, iso-C17) + phosphate in the cytoplasm. isoheptadecanoyl-Phosphatidylglycerophosphate phosphohydrolase (EC 3.1.3.27), encoded by ERR1022402.contigs.RAST.CDS.1540 or ERR1022402.contigs.RAST.CDS.2560.
- CDP-1,2-diisoheptadecanoylglycerol (15-methyl-hexadecanoyl, iso-C17) + L-serine -> CMP + H+ + Phosphatidylserine (15-methyl-hexadecanoyl, iso-C17) in the cytoplasm. isoheptadecanoyl-CDPdiacylglycerol-serine O-phosphatidyltransferase (EC 2.7.8.8), no gene assigned.
- H+ + Phosphatidylserine (15-methyl-hexadecanoyl, iso-C17) -> CO2 + Phosphatidylethanolamine (15-methyl-hexadecanoyl, iso-C17) in the cytoplasm. isoheptadecanoyl-phosphatidylserine decarboxylase (EC 4.1.1.65), no gene assigned.
- CTP + Glycerol 3-phosphate + H+ -> CDPglycerol + Diphosphate in the cytoplasm. glycerol-3-phosphate cytidylyltransferase (EC 2.7.7.39), no gene assigned.
- Glycerol 3-phosphate + NADP+ -> Dihydroxyacetone phosphate + H+ + NADPH in the cytoplasm. glycerol-3-phosphate dehydrogenase (NADP) (EC 1.1.1.94), encoded by ERR1022402.contigs.RAST.CDS.462.
- CDP-1,2-dioctadecanoylglycerol + L-serine -> CMP + H+ + phosphatidylserine (dioctadecanoyl, n-C18:0) in the cytoplasm. Phosphatidylserine syntase (n-C18:0) (EC 2.7.8.8), no gene assigned.
- H+ + phosphatidylserine (dioctadecanoyl, n-C18:0) -> CO2 + phosphatidylethanolamine (dioctadecanoyl, n-C18:0) in the cytoplasm. Phosphatidylserine decarboxylase (n-C18:0) (EC 4.1.1.65), no gene assigned.
- sn-Glycero-3-phosphocholine + H2O -> Choline + Glycerol 3-phosphate + H+ in the cytoplasm. Glycerophosphodiester Phosphodiesterase (Glycerophosphocholine) (EC 3.1.4.2, 3.1.4.46), encoded by ERR1022402.contigs.RAST.CDS.1686 or ERR1022402.contigs.RAST.CDS.2285.
- sn-Glycero-3-phosphoethanolamine + H2O -> Ethanolamine + Glycerol 3-phosphate + H+ in the cytoplasm. Glycerophosphodiester phosphodiesterase (Glycerophosphoethanolamine) (EC 3.1.4.46), encoded by ERR1022402.contigs.RAST.CDS.1686 or ERR1022402.contigs.RAST.CDS.2285.
- Glycerophosphoglycerol + H2O -> Glycerol 3-phosphate + Glycerol + H+ in the cytoplasm. Glycerophosphodiester phosphodiesterase (Glycerophosphoglycerol) (EC 3.1.4.46), encoded by ERR1022402.contigs.RAST.CDS.2285 or ERR1022402.contigs.RAST.CDS.1686.

Genes: ERR1022402.contigs.RAST.CDS.2383, ERR1022402.contigs.RAST.CDS.1532, ERR1022402.contigs.RAST.CDS.2510, ERR1022402.contigs.RAST.CDS.1086, ERR1022402.contigs.RAST.CDS.1255, ERR1022402.contigs.RAST.CDS.629, ERR1022402.contigs.RAST.CDS.461, ERR1022402.contigs.RAST.CDS.462, ERR1022402.contigs.RAST.CDS.2993, ERR1022402.contigs.RAST.CDS.1085, ERR1022402.contigs.RAST.CDS.2809, ERR1022402.contigs.RAST.CDS.2810, ERR1022402.contigs.RAST.CDS.743, ERR1022402.contigs.RAST.CDS.1686, ERR1022402.contigs.RAST.CDS.2285, ERR1022402.contigs.RAST.CDS.1540, ERR1022402.contigs.RAST.CDS.2560, ERR1022402.contigs.RAST.CDS.2606